A KEGG organism pathway
Organism: Cytobacillus dafuensis (Prokaryotes > Bacteria > Bacilli > Cytobacillus)
Derived from the reference map by orthology, which does not show that the pathway is active here.
Only part of this genome's gene assignments is listed here.

[Reactions]
* D-Glucose 1-phosphate => dTDP-glucose. dTTP + D-Glucose 1-phosphate <=> Diphosphate + dTDP-glucose (R02328, EC 2.7.7.24). Catalysed by glucose-1-phosphate thymidylyltransferase: rfbA (FSZ17_02355).
* 1D-myo-Inositol 3-phosphate => myo-Inositol. 1D-myo-Inositol 3-phosphate + H2O <=> myo-Inositol + Orthophosphate (R01187, EC 3.1.3.25). Catalysed by myo-inositol-1(or 4)-monophosphatase: FSZ17_09075.

Name of this pathway: Streptomycin biosynthesis - Cytobacillus dafuensis
KEGG pathway bda00521
Class: Metabolism > Biosynthesis of other secondary metabolites
